Organism: Pseudoflavonifractor capillosus ATCC 29799
Category: Metabolite Pathway / Metabolic
Propagated by homology from SMP0001904

Reactions among these elements:
1. (2Z)-2-hydroxypenta-2,4-dienoate => 2-oxopent-4-enoate
2. 2-Hydroxy-2,4-pentadienoate => 2-oxopent-4-enoate

Proteins:
3-oxoacyl-[acyl-carrier-protein] reductase; Pyruvate carboxylase; Reductase; Oxidoreductase

Genes in the diagram:
BACCAP_03646, fabG, BACCAP_04522, BACCAP_04275, BACCAP_03826, BACCAP_02917, BACCAP_03433, BACCAP_01929, pyc, npdG, BACCAP_04746

Compounds and other labels in the diagram:
(2Z)-2-hydroxypenta-2,4-dienoate; 2-Hydroxy-2,4-pentadienoate; 2-Hydroxy-3-(4-hydroxyphenyl)propenoic acid; 2-Hydroxy-6-ketononadienedicarboxylate; 2-Hydroxy-6-ketononatrienedioate; 2-oxopent-4-enoate; 3-(2,3-dihydroxyphenyl)propanoate; 3-(3-Hydroxyphenyl)propanoic acid; 4-hydroxy-2-oxopentanoate; Acetaldehyde; Acetyl-CoA; cis-3-(3-Carboxyethenyl)-3,5-cyclohexadiene-1,2-diol; Coenzyme A; Disulfide ; Fumaric acid; Hydrogen Ion; m-Coumaric acid; NAD; NADH; NAD  H+; Oxygen; Protein; Pyridine; Pyruvic acid; Succinic acid; trans-Cinnamic acid; Water

Description:
The pathway starts with trans-cinnamate interacting with a hydrogen ion, an oxygen molecule, and a NADH through a cinnamate dioxygenase resulting in a NAD and a cis-3-(3-Carboxyethenyl)-3,5-cyclohexadiene-1,2-diol which then interact together through a 2,3-dihydroxy-2,3-dihydrophenylpropionate dehydrogenase resulting in the release of a hydrogen ion, an NADH molecule and a 2,3 dihydroxy-trans-cinnamate. The second way by which the 2,3 dihydroxy-trans-cinnamate is acquired is through a 3-hydroxy-trans-cinnamate interacting with a hydrogen ion, a NADH and an oxygen molecule through a 3-(3-hydroxyphenyl)propionate 2-hydroxylase resulting in the release of a NAD molecule, a water molecule and a 2,3-dihydroxy-trans-cinnamate. The compound 2,3 dihydroxy-trans-cinnamate then interacts with an oxygen molecule through a 2,3-dihydroxyphenylpropionate 1,2-dioxygenase resulting in a hydrogen ion and a 2-hydroxy-6-oxonona-2,4,7-triene-1,9-dioate. The latter compound then interacts with a water molecule through a 2-hydroxy-6-oxononatrienedioate hydrolase resulting in a release of a hydrogen ion, a fumarate molecule and (2Z)-2-hydroxypenta-2,4-dienoate. The latter compound reacts spontaneously to isomerize into a 2-oxopent-4-enoate. This compound is then hydrated through a 2-oxopent-4-enoate hydratase resulting in a 4-hydroxy-2-oxopentanoate. This compound then interacts with a 4-hydroxy-2-ketovalerate aldolase resulting in the release of a pyruvate, and an acetaldehyde. The acetaldehyde then interacts with a coenzyme A and a NAD molecule through a acetaldehyde dehydrogenase resulting in a hydrogen ion, a NADH and an acetyl-coa which can be incorporated into the TCA cycle

Pathway: 2-Oxopent-4-enoate Metabolism (SMP0645481, PW685826)